Organism: Mus musculus
Source: Rat Genome Database disease ontology annotations
Evidence codes: ISO sequence orthology

Genes annotated directly (2):
- Gli1 (GLI-Kruppel family member GLI1): ISO PMID:17259107
- Smo (smoothened, frizzled class receptor): ISO PMID:17259107

Disease: gastric tubular adenocarcinoma
Identifier: DOID:6595
Synonyms: tubular adenocarcinoma of stomach
Parent terms: is a gastric adenocarcinoma; is a tubular adenocarcinoma
